Multi-process regulation > RAM (Regulation of Ace2 and Morphogenesis) signalling > protein kinase component (NDR)
Lolium perenne, MapMan bin assignment (PLAZA 5.0)

Identifier: 27.12.1
Parent bin: Multi-process regulation > RAM (Regulation of Ace2 and Morphogenesis) signalling

Genes assigned to this bin (5):
- V3.Lp_chr5_0G1960
- V3.Lp_chr1_0G5044
- V3.Lp_chr1_0G8490
- V3.Lp_chr1_0G17340
- V3.Lp_chr3_0G8516
